Ubiquinone and other terpenoid-quinone biosynthesis in Oxalobacter formigenes HOxBLS
Subsystem of AGORA2 Oxalobacter formigenes HOxBLS, a genome-scale metabolic model of Oxalobacter formigenes HOxBLS, version 2.01. It holds 5 reactions and 4 genes.
Reactions are grouped by the subsystem they have in other AGORA2 strains.

- 2-Demethylmenaquinone 8 + S-Adenosyl-L-methionine ⇌ S-Adenosyl-L-homocysteine + H+ + Menaquinone 8 in the cytoplasm. S-adenosylmethione:2-demthylmenaquinone methyltransferase (menaquinone 8), encoded by 556268.6.2439.peg.
- S-Adenosyl-L-methionine + 2-Octaprenyl-3-methyl-5-hydroxy-6-methoxy-1,4-benzoquinone ⇌ S-Adenosyl-L-homocysteine + Ubiquinone-8 in the cytoplasm. 3-demethylubiquinone-9 3-o-methyltransferase (EC 2.1.1.64), encoded by 556268.6.2649_11.peg or 556268.6.2649_11.peg.
- S-Adenosyl-L-methionine + Demethylphylloquinone ⇌ S-Adenosyl-L-homocysteine + H+ + phylloquinone in the cytoplasm. 2-heptaprenyl-1,4-naphthoquinone methyltransferase (EC 2.1.1.163) (EC 2.1.1.-), encoded by 556268.6.peg.2439 or 556268.6.peg.2439.
- 4-hydroxybenzoate + all-trans-Octaprenyl diphosphate → 3-Octaprenyl-4-hydroxybenzoate + Diphosphate in the cytoplasm. Hydroxybenzoate octaprenyltransferase (EC 2.5.1.39), encoded by 556268.6.2272_4.peg.
- 2-Octaprenyl-6-hydroxyphenol + S-Adenosyl-L-methionine → 2-Octaprenyl-6-methoxyphenol + S-Adenosyl-L-homocysteine + H+ in the cytoplasm. 2-octaprenyl-6-hydroxyphenol methylase (EC 2.1.1.222, 2.1.1.64), encoded by 556268.6.2649_11.peg or 556268.6.2649_11.peg.

Genes: 556268.6.2439.peg, 556268.6.2649_11.peg, 556268.6.2272_4.peg, 556268.6.peg.2439